Mannan Metabolism in Pseudoxanthomonas suwonensis 11 1
Subsystem of EMBL GEMs Pseudoxanthomonas suwonensis 11 1, a genome-scale metabolic model of Pseudoxanthomonas suwonensis 11 1. It holds 6 reactions and 2 genes.
The model file names no subsystems; reactions are grouped by the subsystem or pathway that their identifiers have in BiGG, VMH, KEGG or MetaCyc, so a group may be only a fragment of its pathway.

1. Hydrolysis of galactomannan (extracellular)
   149 H2O + Galactomannan (n=600 repeat units mannose, alpha-1,4 man) => 150 Galactomannan(n=4 repeat units mannose, alpha-1,4 man)  (extracellular space)
   Genes: WP_013534137.1

2. Hydrolysis of galactomannan (extracellular)
   99 H2O + Galactomannan (n=600 repeat units mannose, alpha-1,4 man) => 100 Galactomannan(n=6 repeat units mannose, alpha-1,4 man)  (extracellular space)
   Genes: WP_013534137.1

3. Hydrolysis of galactomannan (extracellular)
   124 H2O + Galactomannan (n=600 repeat units mannose, alpha-1,4 man) => 75 Galactomannan(n=4 repeat units mannose, alpha-1,4 man) + 50 Galactomannan(n=6 repeat units mannose, alpha-1,4 man)  (extracellular space)
   Genes: WP_013534137.1

4. Hydrolysis of glucomannan (extracellular)
   149 H2O + Glucomannan (n=600 repeat units, glc beta-1,4 man) => 150 Glucomannan (n=4 repeat units, glc beta-1,4 man)  (extracellular space)
   Genes: WP_013534137.1 and WP_013534723.1

5. Hydrolysis of glucomannan (extracellular)
   99 H2O + Glucomannan (n=600 repeat units, glc beta-1,4 man) => 100 Glucomannan (n=6 repeat units, glc beta-1,4 man)  (extracellular space)
   Genes: WP_013534137.1 and WP_013534723.1

6. Hydrolysis of glucomannan (extracellular)
   124 H2O + Glucomannan (n=600 repeat units, glc beta-1,4 man) => 75 Glucomannan (n=4 repeat units, glc beta-1,4 man) + 50 Glucomannan (n=6 repeat units, glc beta-1,4 man)  (extracellular space)
   Genes: WP_013534137.1 and WP_013534723.1

Genes: WP_013534137.1, WP_013534723.1